L-leucine biosynthesis in Thiothrix eikelboomii

Class: Amino-acid biosynthesis. Proteins placed by automatic annotation (unreviewed entries).

Sub-pathway: L-leucine from 3-methyl-2-oxobutanoate
Step 1 of 4: 2-isopropylmalate synthase (EC 2.3.3.13). Genes: leuA (SAMN02745130_01388, A0A1T4WCF9)
  3-methyl-2-oxobutanoate + acetyl-CoA + H2O = (2S)-2-isopropylmalate + CoA + H(+) [RHEA:21524]
Step 2 of 4: 3-isopropylmalate dehydratase (EC 4.2.1.33). Genes: leuC (SAMN02745130_01953, A0A1T4WPC3), leuD (SAMN02745130_01951, A0A1T4WPL0)
  (2R,3S)-3-isopropylmalate = (2S)-2-isopropylmalate [RHEA:32287]
Step 3 of 4: 3-isopropylmalate dehydrogenase (EC 1.1.1.85). Genes: leuB (SAMN02745130_01950, A0A1T4WPA4)
  (2R,3S)-3-isopropylmalate + NAD(+) = 4-methyl-2-oxopentanoate + CO2 + NADH [RHEA:32271]
Step 4 of 4: branched-chain-amino-acid transaminase (EC 2.6.1.42). Genes: ilvE (SAMN02745130_00583, A0A1T4VYB8)
  L-leucine + 2-oxoglutarate = 4-methyl-2-oxopentanoate + L-glutamate [RHEA:18321]
  L-isoleucine + 2-oxoglutarate = (S)-3-methyl-2-oxopentanoate + L-glutamate [RHEA:24801]
  L-valine + 2-oxoglutarate = 3-methyl-2-oxobutanoate + L-glutamate [RHEA:24813]
Step 4 of 4: branched-chain-amino-acid transaminase (EC 2.6.1.42). Genes: ilvE (SAMN02745130_03289, A0A1T4XQ60)
  L-leucine + 2-oxoglutarate = 4-methyl-2-oxopentanoate + L-glutamate [RHEA:18321]
  L-valine + 2-oxoglutarate = 3-methyl-2-oxobutanoate + L-glutamate [RHEA:24813]
  L-isoleucine + 2-oxoglutarate = (S)-3-methyl-2-oxopentanoate + L-glutamate [RHEA:24801]
